One subsystem of 1032071.3 (emmamglass/PATHGENN), a genome-scale metabolic model of Arcobacter thermotolerans D2610: 11 reactions and 13 genes.
The model file names no subsystems; reactions are grouped by the subsystem or pathway that their identifiers have in BiGG, VMH, KEGG or MetaCyc, so a group may be only a fragment of its pathway.
Identifiers like acre:ACRYA_0385 are KEGG genes, often of other species, which seem to stand in for this genome's matching genes.

reaction | equation | compartment | EC | gene rule | PMID
Phosphoribosyladenosine Triphosphate:Pyrophosphate Phosphoribosyltransferase | ATP + PRPP => Phosphoribosyl-ATP + PPi + H+ | cytosol | 2.4.2.17 | acre:ACRYA_0385 | -
Phosphoribosyl-Atp Pyrophosphatase | H2O + Phosphoribosyl-ATP => Phosphoribosyl-AMP + PPi + 2 H+ | cytosol | 3.6.1.31 | acre:ACRYA_1891 | -
1-(5-phospho-D-ribosyl)-AMP 1,6-hydrolase | H2O + Phosphoribosyl-AMP <=> phosphoribosylformiminoaicar-phosphate | cytosol | 3.5.4.19 | acre:ACRYA_1891 | -
1-(5-Phosphoribosyl)-5-[(5-Phosphoribosylamino)Methylideneamino]Imidazole-4-Carboxamide Ketol-Isomerase | phosphoribosylformiminoaicar-phosphate <=> phosphoribulosylformimino-AICAR-phosphate | cytosol | 5.3.1.16 | ask:EI285_07695 | -
GLUTAMIDOTRANS-RXN | phosphoribulosylformimino-AICAR-phosphate + L-Glutamine => D-erythro-imidazol-glycerol-phosphate + AICAR + L-Glutamate + H+ | cytosol | 2.4.2.-, 4.1.3.-, 4.3.2.10 | abu:Abu_0689 or ask:EI285_07690 or ask:EI285_00220 or rsy:RSUY_05230 or hbv:ABIV_0879 | -
5-Amino-2-oxopentanoate:2-oxoglutarate aminotransferase | L-Glutamate + imidazole acetol-phosphate <=> 2-Oxoglutarate + L-histidinol-phosphate | cytosol | 2.6.1.9 | acre:ACRYA_1744 | -
HISTIDPHOS-RXN | L-histidinol-phosphate + H2O => Phosphate + L-Histidinol | cytosol | 3.1.3.15 | acre:ACRYA_1366 | -
Histidinol dehydrogenase | L-Histidinol + NAD <=> NADH + H+ + L-Histidinal | cytosol | 1.1.1.23 | acre:ACRYA_0389 | -
Histidinal dehydrogenase | L-Histidinal + H2O + NAD <=> NADH + 2 H+ + L-Histidine | cytosol | 1.1.1.23 | acre:ACRYA_0389 | -
L-Histidine Ammonia-Lyase (Urocanate-Forming) | L-Histidine => Urocanate + NH3 | cytosol | 4.3.1.3 | acre:ACRYA_0664 | -
D-erythro-1-(Imidazol-4-yl)glycerol 3-phosphate hydro-lyase | D-erythro-imidazol-glycerol-phosphate => imidazole acetol-phosphate + H2O | cytosol | 4.2.1.19 | ask:EI285_03030 | -

Subsystem: Histidine metabolism